Organism: Bifidobacterium catulorum. Proteins placed by automatic annotation (unreviewed entries).

Sub-pathway: L-isoleucine from 2-oxobutanoate
Step 1 of 4: acetolactate synthase (EC 2.2.1.6). Genes: DF200_04870 (A0A2U2MT00), DF200_04865 (A0A2U2MT11)
  2 pyruvate + H(+) = (2S)-2-acetolactate + CO2 [RHEA:25249]
Step 2 of 4: ketol-acid reductoisomerase (NADP(+)) (EC 1.1.1.86); ketol-acid reductoisomerase [NAD(P)(+)] (EC 1.1.1.383). Genes: ilvC (DF200_02735, A0A2U2MTW4), ilvC (DF200_02730, A0A2U2MTY2)
  (2R)-2,3-dihydroxy-3-methylbutanoate + NADP(+) = (2S)-2-acetolactate + NADPH + H(+) [RHEA:22068]
  (2R,3R)-2,3-dihydroxy-3-methylpentanoate + NADP(+) = (S)-2-ethyl-2-hydroxy-3-oxobutanoate + NADPH + H(+) [RHEA:13493]
Step 3 of 4: dihydroxy-acid dehydratase (EC 4.2.1.9). Genes: ilvD (DF200_09340, A0A2U2MQJ9)
  (2R)-2,3-dihydroxy-3-methylbutanoate = 3-methyl-2-oxobutanoate + H2O [RHEA:24809]
  (2R,3R)-2,3-dihydroxy-3-methylpentanoate = (S)-3-methyl-2-oxopentanoate + H2O [RHEA:27694]
Step 4 of 4: branched-chain-amino-acid transaminase (EC 2.6.1.42). Genes: DF200_00555 (A0A2U2MV64)
  L-isoleucine + 2-oxoglutarate = (S)-3-methyl-2-oxopentanoate + L-glutamate [RHEA:24801]
  L-valine + 2-oxoglutarate = 3-methyl-2-oxobutanoate + L-glutamate [RHEA:24813]
  L-leucine + 2-oxoglutarate = 4-methyl-2-oxopentanoate + L-glutamate [RHEA:18321]

Pathway: L-isoleucine biosynthesis (amino-acid biosynthesis) in Bifidobacterium catulorum.
